# Taurine and hypotaurine metabolism - Treponema putidum
KEGG pathway tpk00430
Organism: Treponema putidum (Prokaryotes > Bacteria > Spirochaetota > Treponema)
Genes are placed on KEGG's reference pathway by orthology. The organism may not use every step.
Class: Metabolism > Metabolism of other amino acids

Phosphate acetyltransferase-acetate kinase pathway, acetyl-CoA => acetate (module M00579, complete in this genome)
1) Acetyl-CoA <=> Acetyl phosphate. Acetyl-CoA + Orthophosphate <=> CoA + Acetyl phosphate (R00230, EC 2.3.1.8). Catalysed by phosphate acetyltransferase: JO40_03290.
2) Acetyl phosphate <=> Acetate. ATP + Acetate <=> ADP + Acetyl phosphate (R00315, EC 2.7.2.1). Catalysed by acetate kinase: JO40_06940.

Modules complete in this genome
Phosphate acetyltransferase-acetate kinase pathway, acetyl-CoA => acetate (M00579)
